Organism: Rattus norvegicus (translated from human by orthology)
Evidence: text mining, prediction, high-throughput screens or automatic expansion of pathway diagrams; not curated as such by hand

Text-mined or predicted regulation:
1. Transcription factors without a cited paper, each regulates transcription of [this gene product]: A0A8I5ZMQ8 [PAZAR, DoRothEA confidence D]

Target: Or2t44b
Identifier: D3Z8M1